# Quorum sensing - Corynebacterium pelargi
KEGG pathway cpeg02024
Organism: Corynebacterium pelargi (Prokaryotes > Bacteria > Actinomycetota > Corynebacterium)
The steps and any description are KEGG's general ones. This genome's genes are matched to them by orthology.
Class: Cellular Processes > Cellular community - prokaryotes

[Genes]
trpE (CPELA_10980): Anthranilate synthase component 1 [K01657; EC 4.1.3.27]
trpG (CPELA_10985): Anthranilate synthase component 2 [K01658; EC 4.1.3.27]
aroG (CPELA_03715): Phospho-2-dehydro-3-deoxyheptonate aldolase AroG [K01626; EC 2.5.1.54]
kdpE (CPELA_05865): KDP operon transcriptional regulatory protein KdpE [K07667]
CPELA_04400: hypothetical protein [K02055]
CPELA_04410: hypothetical protein [K02053]
CPELA_04405: spermidine/putrescine ABC transporter membrane protein [K02054]
cysA1 (CPELA_04415): Sulfate/thiosulfate import ATP-binding protein CysA [K02052]
CPELA_03055: Long-chain-fatty-acid--CoA ligase FadD15 [K01897; EC 6.2.1.3]
fadD (CPELA_09990): Long-chain-fatty-acid--CoA ligase [K01897; EC 6.2.1.3]
crp (CPELA_10255): cAMP receptor protein [K10914]
ribD (CPELA_05210): Riboflavin biosynthesis protein RibD [K11752; EC 3.5.4.26, 1.1.1.193]
CPELA_02655: hypothetical protein [K09936]
CPELA_03385: hypothetical protein [K09936]
oppA (CPELA_07070): Oligopeptide-binding protein OppA precursor [K15580]
dppB (CPELA_07065): Dipeptide transport system permease protein DppB [K15581]
gsiD2 (CPELA_07060): Glutathione transport system permease protein GsiD [K15582]
gsiA2 (CPELA_07055): Glutathione import ATP-binding protein GsiA [K10823, K15583]
dppA1 (CPELA_00180): Periplasmic dipeptide transport protein precursor [K02035]
dppA2 (CPELA_02965): Periplasmic dipeptide transport protein precursor [K02035]
CPELA_04995: Bacterial extracellular solute-binding protein, family 5 Middle [K02035]
gsiC1 (CPELA_00175): Glutathione transport system permease protein GsiC [K02033]
gsiC2 (CPELA_02960): Glutathione transport system permease protein GsiC [K02033]
gsiC3 (CPELA_09230): Glutathione transport system permease protein GsiC [K02033]
gsiD1 (CPELA_02955): Glutathione transport system permease protein GsiD [K02034]
oppD2 (CPELA_09235): Oligopeptide transport ATP-binding protein OppD [K02031]
oppD1 (CPELA_00190): Oligopeptide transport ATP-binding protein OppD [K02031]
gsiA1 (CPELA_02950): Glutathione import ATP-binding protein GsiA [K02031, K02032]
oppF (CPELA_09240): Oligopeptide transport ATP-binding protein OppF [K02032]
yidC (CPELA_11095): Membrane protein insertase YidC [K03217]
CPELA_09735: preprotein translocase subunit SecE [K03073]
CPELA_05275: preprotein translocase subunit SecG [K03075]
CPELA_09095: preprotein translocase subunit SecY [K03076]
CPELA_04980: preprotein translocase subunit YajC [K03210]
CPELA_05785: preprotein translocase subunit SecA [K03070; EC 7.4.2.8]
CPELA_08340: preprotein translocase subunit SecA [K03070; EC 7.4.2.8]
ftsY (CPELA_04120): Signal recognition particle receptor FtsY [K03110]
ffh (CPELA_04140): Signal recognition particle protein [K03106; EC 3.6.5.4]
